Mureine biosynthesis in Dokdonia 4H-3-7-5

Genome GCF_000212355.1 (Bacteroidota); 11 of 11 orthologous groups present.

- MurA, UDP-N-acetylglucosamine enolpyruvyl transferase (COG0766; EC 2.5.1.7): KRODI_RS10775 (WP_013751636.1, 437 aa)
  phosphoenolpyruvate + UDP-N-acetyl-alpha-D-glucosamine = UDP-N-acetyl-3-O-(1-carboxyvinyl)-alpha-D-glucosamine + phosphate
- MurB, UDP-N-acetylmuramate dehydrogenase (COG0812; 1.3.1.98): KRODI_RS08945 (WP_013751278.1, 339 aa)
  UDP-N-acetyl-alpha-D-muramate + NADP(+) = UDP-N-acetyl-3-O-(1-carboxyvinyl)-alpha-D-glucosamine + NADPH + H(+)
- MurC, UDP-N-acetylmuramate-alanine ligase (COG0773; EC 6.3.2.8): KRODI_RS09460 (WP_013751382.1, 450 aa), KRODI_RS09655 (WP_013751420.1, 450 aa)
  UDP-N-acetyl-alpha-D-muramate + L-alanine + ATP = UDP-N-acetyl-alpha-D-muramoyl-L-alanine + ADP + phosphate + H(+)
- MurD, UDP-N-acetylmuramoylalanine-D-glutamate ligase (COG0771; EC 6.3.2.9): KRODI_RS09445 (WP_013751379.1, 445 aa)
  UDP-N-acetyl-alpha-D-muramoyl-L-alanine + D-glutamate + ATP = UDP-N-acetyl-alpha-D-muramoyl-L-alanyl-D-glutamate + ADP + phosphate + H(+)
- MurE, UDP-N-acetylmuramyl tripeptide synthase (COG0769; EC 6.3.2.13): KRODI_RS09435 (WP_013751377.1, 487 aa)
  UDP-N-acetyl-alpha-D-muramoyl-L-alanyl-D-glutamate + meso-2,6-diaminopimelate + ATP = UDP-N-acetyl-alpha-D-muramoyl-L-alanyl-gamma-D-glutamyl-meso-2,6-diaminopimelate + ADP + phosphate + H(+)
- MurF, UDP-N-acetylmuramyl pentapeptide synthase (COG0770; EC 6.3.2.10): KRODI_RS02890 (WP_013750074.1, 424 aa)
  UDP-N-acetyl-alpha-D-muramoyl-L-alanyl-gamma-D-glutamyl-L-lysine + D-alanyl-D-alanine + ATP = UDP-N-acetyl-alpha-D-muramoyl-L-alanyl-gamma-D-glutamyl-L-lysyl-D-alanyl-D-alanine + ADP + phosphate + H(+)
- Rfe, UDP-N-acetylmuramyl pentapeptide phosphotransferase/UDP-N-acetylglucosamine-1-phosphate transferase (COG0472; EC 2.7.8.13): KRODI_RS09440 (WP_013751378.1, 412 aa)
  UDP-N-acetyl-alpha-D-muramoyl-L-alanyl-gamma-D-glutamyl-L-lysyl-D-alanyl-D-alanine + di-trans,octa-cis-undecaprenyl phosphate = Mur2Ac(oyl-L-Ala-gamma-D-Glu-L-Lys-D-Ala-D-Ala)-di-trans,octa-cis-undecaprenyl diphosphate + UMP
- MurG, UDP-N-acetylglucosamine:LPS N-acetylglucosamine transferase (COG0707; EC 2.4.1.227): KRODI_RS09455 (WP_013751381.1, 362 aa)
  Mur2Ac(oyl-L-Ala-gamma-D-Glu-L-Lys-D-Ala-D-Ala)-di-trans,octa-cis-undecaprenyl diphosphate + UDP-N-acetyl-alpha-D-glucosamine = beta-D-GlcNAc-(1->4)-Mur2Ac(oyl-L-Ala-gamma-D-Glu-L-Lys-D-Ala-D-Ala)-di-trans,octa-cis-undecaprenyl diphosphate + UDP + H(+)
- MurI, Glutamate racemase (COG0796; EC 5.1.1.3): KRODI_RS04205 (WP_013750330.1, 268 aa)
  L-glutamate = D-glutamate
- DdlA, D-alanine-D-alanine ligase (COG1181; EC 6.3.2.4): KRODI_RS09845 (WP_013751456.1, 332 aa)
  2 D-alanine + ATP = D-alanyl-D-alanine + ADP + phosphate + H(+)
- Alr, Alanine racemase (COG0787; EC 5.1.1.1): KRODI_RS06550 (WP_013750804.1, 365 aa)
  L-alanine = D-alanine
